# Glycolysis / Gluconeogenesis - Pandoraea sputorum
KEGG pathway pspu00010
Organism: Pandoraea sputorum (Prokaryotes > Bacteria > Betaproteobacteria > Pandoraea)
Projected from a reference pathway through KEGG orthologs, so not all of it need apply to this organism.
Class: Metabolism > Carbohydrate metabolism

Glycolysis is the process of converting glucose into pyruvate and generating small amounts of ATP (energy) and NADH (reducing power). It is a central pathway that produces important precursor metabolites: six-carbon compounds of glucose-6P and fructose-6P and three-carbon compounds of glycerone-P, glyceraldehyde-3P, glycerate-3P, phosphoenolpyruvate, and pyruvate. Acetyl-CoA, another important precursor metabolite, is produced by oxidative decarboxylation of pyruvate. When the enzyme genes of this pathway are examined in completely sequenced genomes, the reaction steps of three-carbon compounds from glycerone-P to pyruvate form a conserved core module, which is found in almost all organisms and which sometimes contains operon structures in bacterial genomes. Gluconeogenesis is a synthesis pathway of glucose from noncarbohydrate precursors. It is essentially a reversal of glycolysis with minor variations of alternative paths.

Gluconeogenesis, oxaloacetate => fructose-6P (module M00003, complete in this genome)
1) Oxaloacetate => Phosphoenolpyruvate. GTP + Oxaloacetate <=> GDP + Phosphoenolpyruvate + CO2 (R00431, EC 4.1.1.32). Catalysed by phosphoenolpyruvate carboxykinase (GTP): NA29_04960. Alternatively: ITP + Oxaloacetate <=> IDP + Phosphoenolpyruvate + CO2 (R00726, EC 4.1.1.32). Catalysed by phosphoenolpyruvate carboxykinase (GTP): NA29_04960.
2) Phosphoenolpyruvate <=> 2-Phospho-D-glycerate. 2-Phospho-D-glycerate <=> Phosphoenolpyruvate + H2O (R00658, EC 4.2.1.11). Catalysed by enolase 1/2/3: NA29_19355.
3) 2-Phospho-D-glycerate <=> 3-Phospho-D-glycerate (R01518, EC 5.4.2.11). Catalysed by 2,3-bisphosphoglycerate-dependent phosphoglycerate mutase: gpmA (NA29_06740); 2,3-bisphosphoglycerate-dependent phosphoglycerate mutase: NA29_08835.
4) 3-Phospho-D-glycerate <=> 3-Phospho-D-glyceroyl phosphate. ATP + 3-Phospho-D-glycerate <=> ADP + 3-Phospho-D-glyceroyl phosphate (R01512, EC 2.7.2.3). Catalysed by phosphoglycerate kinase: NA29_09815.
5) 3-Phospho-D-glyceroyl phosphate <=> D-Glyceraldehyde 3-phosphate. D-Glyceraldehyde 3-phosphate + Orthophosphate + NAD+ <=> 3-Phospho-D-glyceroyl phosphate + NADH + H+ (R01061, EC 1.2.1.12). Catalysed by glyceraldehyde 3-phosphate dehydrogenase (phosphorylating): NA29_01015.
6) D-Glyceraldehyde 3-phosphate <=> Glycerone phosphate (R01015, EC 5.3.1.1). Catalysed by triosephosphate isomerase (TIM): NA29_19240.
7) Glycerone phosphate + D-Glyceraldehyde 3-phosphate <=> D-Fructose 1,6-bisphosphate. D-Fructose 1,6-bisphosphate <=> Glycerone phosphate + D-Glyceraldehyde 3-phosphate (R01068, EC 4.1.2.13). Catalysed by fructose-bisphosphate aldolase, class II: NA29_09825.
8) D-Fructose 1,6-bisphosphate => D-Fructose 6-phosphate. D-Fructose 1,6-bisphosphate + H2O <=> D-Fructose 6-phosphate + Orthophosphate (R00762, EC 3.1.3.11). Catalysed by fructose-1,6-bisphosphatase I: NA29_10960.

Pyruvate oxidation, pyruvate => acetyl-CoA (module M00307, complete in this genome)
1) Pyruvate + Thiamin diphosphate => 2-(alpha-Hydroxyethyl)thiamine diphosphate. Pyruvate + Thiamin diphosphate <=> 2-(alpha-Hydroxyethyl)thiamine diphosphate + CO2 (R00014, EC 1.2.4.1). Catalysed by pyruvate dehydrogenase E1 component: NA29_18475, NA29_00360.
2) 2-(alpha-Hydroxyethyl)thiamine diphosphate + Enzyme N6-(lipoyl)lysine <=> [Dihydrolipoyllysine-residue acetyltransferase] S-acetyldihydrolipoyllysine + Thiamin diphosphate (R03270, EC 1.2.4.1). Catalysed by pyruvate dehydrogenase E1 component: NA29_18475, NA29_00360.
3) [Dihydrolipoyllysine-residue acetyltransferase] S-acetyldihydrolipoyllysine <=> Acetyl-CoA + Enzyme N6-(dihydrolipoyl)lysine. Acetyl-CoA + Enzyme N6-(dihydrolipoyl)lysine <=> CoA + [Dihydrolipoyllysine-residue acetyltransferase] S-acetyldihydrolipoyllysine (R02569, EC 2.3.1.12). Catalysed by pyruvate dehydrogenase E2 component (dihydrolipoyllysine-residue acetyltransferase): NA29_18470.
  Alternative to steps 1-3: Pyruvate => Acetyl-CoA. Pyruvate + CoA + NAD+ <=> Acetyl-CoA + CO2 + NADH + H+ (R00209, EC 1.2.1.104). Catalysed by pyruvate dehydrogenase E1 component: NA29_18475, NA29_00360; dihydrolipoyl dehydrogenase: NA29_13965, NA29_18460; pyruvate dehydrogenase E2 component (dihydrolipoyllysine-residue acetyltransferase): NA29_18470.
4) Enzyme N6-(dihydrolipoyl)lysine <=> Enzyme N6-(lipoyl)lysine. Enzyme N6-(dihydrolipoyl)lysine + NAD+ <=> Enzyme N6-(lipoyl)lysine + NADH + H+ (R07618, EC 1.8.1.4). Catalysed by dihydrolipoyl dehydrogenase: NA29_13965, NA29_18460.

Glycolysis (Embden-Meyerhof pathway), glucose => pyruvate (module M00001, partly present)
1) alpha-D-Glucose => alpha-D-Glucose 6-phosphate. ATP + alpha-D-Glucose <=> ADP + alpha-D-Glucose 6-phosphate (R01786, EC 2.7.1.2). Catalysed by glucokinase: NA29_22435.
2) alpha-D-Glucose 6-phosphate <=> D-Fructose 6-phosphate (R13199, EC 5.3.1.9). Catalysed by glucose-6-phosphate isomerase: NA29_14580.
3) D-Fructose 6-phosphate => D-Fructose 1,6-bisphosphate. Reaction R00756 or R05805. No gene is listed for this step.
4) D-Fructose 1,6-bisphosphate <=> Glycerone phosphate + D-Glyceraldehyde 3-phosphate. Reaction R01068 (NA29_09825), as in step 7 of module M00003.
5) Glycerone phosphate <=> D-Glyceraldehyde 3-phosphate. Reaction R01015 (NA29_19240), as in step 6 of module M00003.
6) D-Glyceraldehyde 3-phosphate <=> 3-Phospho-D-glyceroyl phosphate. Reaction R01061 (NA29_01015), as in step 5 of module M00003.
7) 3-Phospho-D-glyceroyl phosphate <=> 3-Phospho-D-glycerate. Reaction R01512 (NA29_09815), as in step 4 of module M00003.
8) 3-Phospho-D-glycerate <=> 2-Phospho-D-glycerate. Reaction R01518 (gpmA, NA29_08835), as in step 3 of module M00003.
9) 2-Phospho-D-glycerate <=> Phosphoenolpyruvate. Reaction R00658 (NA29_19355), as in step 2 of module M00003.
10) Phosphoenolpyruvate => Pyruvate. ATP + Pyruvate <=> ADP + Phosphoenolpyruvate (R00200, EC 2.7.1.40). Catalysed by pyruvate kinase: NA29_09820.

Further reactions
  alpha-D-Glucose <=> beta-D-Glucose (R01602, EC 5.1.3.3). Catalysed by aldose 1-epimerase: NA29_01190.
  beta-D-Glucose => beta-D-Glucose 6-phosphate. ATP + beta-D-Glucose <=> ADP + beta-D-Glucose 6-phosphate (R01600, EC 2.7.1.2). Catalysed by glucokinase: NA29_22435.
  alpha-D-Glucose 6-phosphate <=> beta-D-Glucose 6-phosphate (R02739, EC 5.3.1.9). Catalysed by glucose-6-phosphate isomerase: NA29_14580.
  alpha-D-Glucose 6-phosphate <=> beta-D-Fructose 6-phosphate (R02740, EC 5.3.1.9). Catalysed by glucose-6-phosphate isomerase: NA29_14580.
  Pyruvate <=> Phosphoenolpyruvate. ATP + Pyruvate + H2O <=> AMP + Phosphoenolpyruvate + Orthophosphate (R00199, EC 2.7.9.2). Catalysed by pyruvate, water dikinase: NA29_17320.
  Acetate => Acetyl-CoA. ATP + Acetate + CoA <=> AMP + Diphosphate + Acetyl-CoA (R00235, EC 6.2.1.1). Catalysed by acetyl-CoA synthetase: NA29_09215, NA29_13895, NA29_13090, NA29_20785.
  Acetaldehyde <=> Acetate. Acetaldehyde + NAD+ + H2O <=> Acetate + NADH + H+ (R00710, EC 1.2.1.3). Catalysed by aldehyde dehydrogenase (NAD+): NA29_21645, NA29_10805, NA29_17045.
  Acetaldehyde <=> Acetate. Acetaldehyde + NADP+ + H2O <=> Acetate + NADPH + H+ (R00711, EC 1.2.1.-). Catalysed by aldehyde dehydrogenase: NA29_01935.
  (S)-Lactate <=> Pyruvate. (S)-Lactate + NAD+ <=> Pyruvate + NADH + H+ (R00703, EC 1.1.1.27). Catalysed by L-lactate dehydrogenase: NA29_16855.
  Ethanol <=> Acetaldehyde. Ethanol + NAD+ <=> Acetaldehyde + NADH + H+ (R00754, EC 1.1.1.1). Catalysed by S-(hydroxymethyl)glutathione dehydrogenase / alcohol dehydrogenase: NA29_00220; alcohol dehydrogenase, propanol-preferring: NA29_16180; alcohol dehydrogenase: NA29_01940.
  D-Glucose 1-phosphate <=> alpha-D-Glucose 6-phosphate (R00959, EC 5.4.2.2). Catalysed by phosphomannomutase / phosphoglucomutase: NA29_00525.
  Ethanol => Acetaldehyde. Ethanol + Ubiquinone <=> Acetaldehyde + Ubiquinol (R09479, EC 1.1.5.5). Catalysed by alcohol dehydrogenase (quinone), cytochrome c subunit: NA29_19955.

Compounds on the reference map, across all species
Pyruvate; Acetyl-CoA; D-Glucose; Acetate; Oxaloacetate; Thiamin diphosphate; Phosphoenolpyruvate; Acetaldehyde; D-Fructose 6-phosphate; D-Glucose 1-phosphate; Glycerone phosphate; D-Glyceraldehyde 3-phosphate; (S)-Lactate; 3-Phospho-D-glycerate; beta-D-Glucose; 3-Phospho-D-glyceroyl phosphate; alpha-D-Glucose; D-Fructose 1,6-bisphosphate; Ethanol; 2-Phospho-D-glycerate; alpha-D-Glucose 6-phosphate; 2,3-Bisphospho-D-glycerate; beta-D-Glucose 6-phosphate; Salicin; 2-(alpha-Hydroxyethyl)thiamine diphosphate; Arbutin; Arbutin 6-phosphate; Salicin 6-phosphate; Enzyme N6-(lipoyl)lysine; Enzyme N6-(dihydrolipoyl)lysine; [Dihydrolipoyllysine-residue acetyltransferase] S-acetyldihydrolipoyllysine

Modules complete in this genome
  Glycolysis, core module involving three-carbon compounds (M00002)
  Gluconeogenesis, oxaloacetate => fructose-6P (M00003)
  Pyruvate oxidation, pyruvate => acetyl-CoA (M00307)

Related pathways
  Citrate cycle (TCA cycle); Pentose phosphate pathway; Starch and sucrose metabolism; Pyruvate metabolism; Propanoate metabolism; Carbon fixation by Calvin cycle
